Carbohydrate-active enzymes of one genome, by CAZy family (locus or protein name [GenBank protein]).
Glycoside Hydrolases (GH) in 38 proteins; GlycosylTransferases (GT) in 27 proteins; Carbohydrate Esterases (CE) in 6 proteins; Carbohydrate-Binding Modules (CBM) in 5 proteins

GH1
  K5I24_10290 [UOX52935.1]
  K5I24_04730 [UOX54983.1]
GH2
  K5I24_14725 [UOX53744.1]
  K5I24_04230 [UOX54891.1]
  K5I24_10925 [UOX53056.1]
GH3
  K5I24_14440 [UOX53694.1]
  K5I24_03145 [UOX54690.1]
GH13
  K5I24_16005 [UOX53970.1]
  K5I24_14975 [UOX53793.1]
  K5I24_09255 [UOX52760.1]
  K5I24_08830 [UOX55681.1]
GH18
  K5I24_10455 [UOX52966.1]
GH23
  K5I24_12950 [UOX53410.1]
  K5I24_08205 [UOX52567.1]
  K5I24_04935 [UOX55019.1]
  K5I24_11340 [UOX53133.1]
  K5I24_04055 [UOX54859.1]
  K5I24_05605 [UOX55146.1]
GH25
  K5I24_03905 [UOX54831.1]
GH27
  K5I24_09080 [UOX52730.1]
GH32
  K5I24_07755 [UOX55524.1]
  K5I24_05835 [UOX55185.1]
  K5I24_09110 [UOX52735.1]
  K5I24_11110 [UOX53089.1]
GH36
  K5I24_09455 [UOX52798.1]
GH42
  K5I24_07980 [UOX55565.1]
GH43
  K5I24_12110 [UOX53266.1]
GH51
  K5I24_12140 [UOX53272.1]
GH73
  K5I24_03900 [UOX54830.1]
GH77
  K5I24_06650 (MalQ) [UOX55321.1]
  K5I24_06325 (MalQ) [UOX55272.1]
GH127
  K5I24_12120 [UOX53268.1]
GH129
  K5I24_08975 [UOX52713.1]
GH172
  K5I24_09115 [UOX52736.1]
GH190
  K5I24_02515 (fragment) [UOX54573.1]
GT2
  K5I24_03725 [UOX54796.1]
  K5I24_03885 [UOX54827.1]
  K5I24_05795 [UOX55178.1]
  K5I24_03890 [UOX54828.1]
  K5I24_12630 [UOX53353.1]
  K5I24_03825 [UOX54816.1]
  K5I24_03845 [UOX54820.1]
  K5I24_03785 [UOX54808.1]
  K5I24_03740 [UOX54799.1]
  K5I24_13975 [UOX53607.1]
GT2+GT2
  K5I24_03830 [UOX54817.1]
  K5I24_03745 [UOX54800.1]
  K5I24_03800 [UOX54811.1]
GT4
  K5I24_03290 [UOX54717.1]
  K5I24_03850 [UOX54821.1]
GT4+GT4
  K5I24_03820 [UOX54815.1]
GT5
  K5I24_01115 (GlgA) [UOX54309.1]
GT28
  K5I24_03620 [UOX54776.1]
  K5I24_10555 [UOX52986.1]
GT35
  K5I24_14035 (GlgP) [UOX53617.1]
  K5I24_10395 [UOX52954.1]
GT51
  K5I24_04370 [UOX54918.1]
GT119
  K5I24_03510 [UOX55631.1]
  K5I24_03460 [UOX54749.1]
  K5I24_01545 [UOX54388.1]
  K5I24_00710 [UOX54234.1]
GTnc
  K5I24_15815 [UOX53936.1]
CE4
  K5I24_03615 [UOX54775.1]
  K5I24_03710 [UOX54793.1]
  K5I24_02265 [UOX54527.1]
  K5I24_10740 [UOX53022.1]
  K5I24_03160 [UOX54693.1]
CE9
  K5I24_14950 (NagA) [UOX53788.1]
CBM48+GH13
  K5I24_16750 (GlgB) [UOX54106.1]
  K5I24_10665 (GlgB) [UOX53007.1]
  K5I24_02365 [UOX54545.1]
CBM50
  K5I24_09185 [UOX52746.1]
  K5I24_08735 [UOX52670.1]

Name of this entry: Dorea longicatena VE303-06.